# Tyrosine metabolism - Budorcas taxicolor (takin)
KEGG pathway btax00350
Organism: Budorcas taxicolor (takin) (Eukaryotes > Animals > Mammals > Artiodactyla)
The steps and any description are KEGG's general ones. This genome's genes are matched to them by orthology.
Class: Metabolism > Amino acid metabolism

Tyrosine degradation, tyrosine => homogentisate (module M00044, complete in this genome)
1) L-Tyrosine => 3-(4-Hydroxyphenyl)pyruvate. L-Tyrosine + 2-Oxoglutarate <=> 3-(4-Hydroxyphenyl)pyruvate + L-Glutamate (R00734, EC 2.6.1.1, 2.6.1.5). Catalysed by tyrosine aminotransferase: TAT (128063671); aspartate aminotransferase, cytoplasmic: GOT1 (128067694), GOT1L1 (128068394); aspartate aminotransferase, mitochondrial: GOT2 (128063114). Alternatively: L-Tyrosine + H2O + Oxygen <=> 3-(4-Hydroxyphenyl)pyruvate + Ammonia + Hydrogen peroxide (R00729, EC 1.4.3.2). Catalysed by L-amino-acid oxidase: 128051007, 128045761, 128062953.
2) 3-(4-Hydroxyphenyl)pyruvate => Homogentisate. 3-(4-Hydroxyphenyl)pyruvate + Oxygen <=> Homogentisate + CO2 (R02521, EC 1.13.11.27). Catalysed by 4-hydroxyphenylpyruvate dioxygenase: HPD (128062098).
3) Homogentisate => 4-Maleylacetoacetate. Homogentisate + Oxygen <=> 4-Maleylacetoacetate (R02519, EC 1.13.11.5). Catalysed by homogentisate 1,2-dioxygenase: HGD (128051170).
4) 4-Maleylacetoacetate <=> 4-Fumarylacetoacetate (R03181, EC 5.2.1.2). Catalysed by maleylacetoacetate isomerase: GSTZ1 (128054854).
5) 4-Fumarylacetoacetate => Acetoacetate + Fumarate. Acetoacetate + Fumarate <=> 4-Fumarylacetoacetate + H2O (R01364, EC 3.7.1.2). Catalysed by fumarylacetoacetase: FAH (128066545).

Catecholamine biosynthesis, tyrosine => dopamine => noradrenaline => adrenaline (module M00042, complete in this genome)
1) L-Tyrosine => 3,4-Dihydroxy-L-phenylalanine. L-Tyrosine + Oxygen <=> 3,4-Dihydroxy-L-phenylalanine + H2O (R00731, EC 1.14.18.1). Catalysed by tyrosinase: TYR (128069103). Alternatively: Tetrahydrobiopterin + L-Tyrosine + Oxygen <=> 3,4-Dihydroxy-L-phenylalanine + Dihydrobiopterin + H2O (R01815, EC 1.14.16.2). Catalysed by tyrosine 3-monooxygenase: TH (128068945).
2) 3,4-Dihydroxy-L-phenylalanine => Dopamine. 3,4-Dihydroxy-L-phenylalanine <=> Dopamine + CO2 (R02080, EC 4.1.1.28). Catalysed by aromatic-L-amino-acid/L-tryptophan decarboxylase: DDC (128046556).
3) Dopamine => L-Noradrenaline. Dopamine + 2 Ascorbate + Oxygen <=> L-Noradrenaline + 2 Monodehydroascorbate + H2O (R02535, EC 1.14.17.1). Catalysed by dopamine beta-monooxygenase: DBH (128056614).
4) L-Noradrenaline => L-Adrenaline. S-Adenosyl-L-methionine + L-Noradrenaline <=> S-Adenosyl-L-homocysteine + L-Adrenaline (R02533, EC 2.1.1.28). Catalysed by phenylethanolamine N-methyltransferase: PNMT (128064540).

Thyroid hormone biosynthesis, tyrosine => triiodothyronine/thyroxine (module M00043, complete in this genome)
1) L-Tyrosine => 3-Iodo-L-tyrosine. Hydroiodic acid + 3-Iodo-L-tyrosine <=> Iodine + L-Tyrosine (R03539, EC 1.11.1.8). Catalysed by thyroid peroxidase: TPO (128052765).
2) 3-Iodo-L-tyrosine => 3,5-Diiodo-L-tyrosine. Hydroiodic acid + 3,5-Diiodo-L-tyrosine <=> 3-Iodo-L-tyrosine + Iodine (R03973, EC 1.11.1.8). Catalysed by thyroid peroxidase: TPO.
3) 3,5-Diiodo-L-tyrosine => Triiodothyronine. 3-Iodo-L-tyrosine + 3,5-Diiodo-L-tyrosine + Hydrogen peroxide <=> Triiodothyronine + Dehydroalanine + 2 H2O (R03953, EC 1.11.1.8). Catalysed by thyroid peroxidase: TPO.
4) From the product of step 2: 3,5-Diiodo-L-tyrosine => Thyroxine. 2 3,5-Diiodo-L-tyrosine + Hydrogen peroxide <=> Thyroxine + Dehydroalanine + 2 H2O (R03208, EC 1.11.1.8). Catalysed by thyroid peroxidase: TPO.

Further reactions
* 3,4-Dihydroxyphenylacetaldehyde => 3,4-Dihydroxyphenylacetate. 3,4-Dihydroxyphenylacetaldehyde + NAD+ + H2O <=> 3,4-Dihydroxyphenylacetate + NADH + H+ (R03300, EC 1.2.1.5). Catalysed by aldehyde dehydrogenase (NAD(P)+): ALDH3A1 (128064489), ALDH3B1 (128068795), 128068951.
* 3,4-Dihydroxyphenylacetate => Homovanillate. S-Adenosyl-L-methionine + 3,4-Dihydroxyphenylacetate <=> S-Adenosyl-L-homocysteine + Homovanillate (R03304, EC 2.1.1.6). Catalysed by catechol O-methyltransferase: 128060034, COMT (128062472).
* 3,4-Dihydroxyphenylacetaldehyde => 3,4-Dihydroxyphenylacetate. 3,4-Dihydroxyphenylacetaldehyde + NADP+ + H2O <=> 3,4-Dihydroxyphenylacetate + NADPH + H+ (R03302, EC 1.2.1.5). Catalysed by aldehyde dehydrogenase (NAD(P)+): ALDH3A1, ALDH3B1, 128068951.
* L-Dopachrome <=> 5,6-Dihydroxyindole-2-carboxylate (R03673, EC 5.3.3.12). Catalysed by dopachrome tautomerase: DCT (128057772).
* 5,6-Dihydroxyindole-2-carboxylate => 5,6-Indolequinone-2-carboxylic acid. 2 5,6-Dihydroxyindole-2-carboxylate + Oxygen <=> 2 5,6-Indolequinone-2-carboxylic acid + 2 H2O (R08965, EC 1.14.18.-). Catalysed by tyrosinase-related protein 1: TYRP1 (128052584).
* 5,6-Dihydroxyindole => Indole-5,6-quinone. 2 5,6-Dihydroxyindole + Oxygen <=> 2 Indole-5,6-quinone + 2 H2O (R04884, EC 1.14.18.1). Catalysed by tyrosinase: TYR.
* L-Tyrosine => Tyramine. L-Tyrosine <=> Tyramine + CO2 (R00736, EC 4.1.1.28). Catalysed by aromatic-L-amino-acid/L-tryptophan decarboxylase: DDC.
* Tyramine => 4-Hydroxyphenylacetaldehyde. Tyramine + H2O + Oxygen <=> 4-Hydroxyphenylacetaldehyde + Ammonia + Hydrogen peroxide (R02382, EC 1.4.3.21, 1.4.3.4). Catalysed by monoamine oxidase: MAOB (128069783), MAOA (128069877); primary-amine oxidase: 128065268, 128065270, AOC2 (128065272), 128065273, 128065274.
* 4-Hydroxyphenylacetaldehyde <=> 4-Hydroxyphenylacetate. 4-Hydroxyphenylacetaldehyde + NAD+ + H2O <=> 4-Hydroxyphenylacetate + NADH + H+ (R02695, EC 1.2.1.5). Catalysed by aldehyde dehydrogenase (NAD(P)+): ALDH3A1, ALDH3B1, 128068951.
* 3-Fumarylpyruvate => Pyruvate + Fumarate. 3-Fumarylpyruvate + H2O <=> Fumarate + Pyruvate (R01085, EC 3.7.1.5). Catalysed by acylpyruvate hydrolase: FAHD1 (128070170).
* Gentisate aldehyde => 2,5-Dihydroxybenzoate. 2,5-Dihydroxybenzoate + Hydrogen peroxide <=> Gentisate aldehyde + Oxygen + H2O (R02657, EC 1.2.3.1). Catalysed by aldehyde oxidase: 128064585, AOX1 (128064782), 128060881.
* 4-Hydroxyphenylacetaldehyde <=> 4-Hydroxyphenylacetate. 4-Hydroxyphenylacetaldehyde + NADP+ + H2O <=> 4-Hydroxyphenylacetate + NADPH + H+ (R02697, EC 1.2.1.5). Catalysed by aldehyde dehydrogenase (NAD(P)+): ALDH3A1, ALDH3B1, 128068951.
* L-Tyrosine => Dopaquinone. 3,4-Dihydroxy-L-phenylalanine + L-Tyrosine + Oxygen <=> Dopaquinone + 3,4-Dihydroxy-L-phenylalanine + H2O (R02078, EC 1.14.18.1). Catalysed by tyrosinase: TYR.
* 3-(4-Hydroxyphenyl)pyruvate <=> 2-Hydroxy-3-(4-hydroxyphenyl)propenoate (R03342, EC 5.3.2.1). Catalysed by phenylpyruvate tautomerase: MIF (128062455).
* Dopamine => 3,4-Dihydroxyphenylacetaldehyde. Dopamine + H2O + Oxygen <=> 3,4-Dihydroxyphenylacetaldehyde + Ammonia + Hydrogen peroxide (R04300, EC 1.4.3.21, 1.4.3.4). Catalysed by monoamine oxidase: MAOB, MAOA; primary-amine oxidase: 128065268, 128065270, AOC2, 128065273, 128065274.
* Dopamine => 3-Methoxytyramine. S-Adenosyl-L-methionine + Dopamine <=> S-Adenosyl-L-homocysteine + 3-Methoxytyramine (R04301, EC 2.1.1.6). Catalysed by catechol O-methyltransferase: 128060034, COMT.
* 3-Methoxytyramine => 3-Methoxy-4-hydroxyphenylacetaldehyde. 3-Methoxytyramine + H2O + Oxygen <=> 3-Methoxy-4-hydroxyphenylacetaldehyde + Hydrogen peroxide + Ammonia (R04890, EC 1.4.3.4). Catalysed by monoamine oxidase: MAOB, MAOA.
* 3-Methoxy-4-hydroxyphenylacetaldehyde => Homovanillate. 3-Methoxy-4-hydroxyphenylacetaldehyde + NAD+ + H2O <=> Homovanillate + NADH + H+ (R04888, EC 1.2.1.5). Catalysed by aldehyde dehydrogenase (NAD(P)+): ALDH3A1, ALDH3B1, 128068951.
* 3-Methoxy-4-hydroxyphenylacetaldehyde => Homovanillate. 3-Methoxy-4-hydroxyphenylacetaldehyde + NADP+ + H2O <=> Homovanillate + NADPH + H+ (R04889, EC 1.2.1.5). Catalysed by aldehyde dehydrogenase (NAD(P)+): ALDH3A1, ALDH3B1, 128068951.
* L-Noradrenaline => 3,4-Dihydroxymandelaldehyde. L-Noradrenaline + H2O + Oxygen <=> 3,4-Dihydroxymandelaldehyde + Ammonia + Hydrogen peroxide (R02532, EC 1.4.3.4). Catalysed by monoamine oxidase: MAOB, MAOA.
* 3,4-Dihydroxymandelaldehyde <=> 3,4-Dihydroxymandelate. 3,4-Dihydroxymandelaldehyde + NAD+ + H2O <=> 3,4-Dihydroxymandelate + NADH + H+ (R04882, EC 1.2.1.5). Catalysed by aldehyde dehydrogenase (NAD(P)+): ALDH3A1, ALDH3B1, 128068951.
* 3,4-Dihydroxymandelate <=> 3-Methoxy-4-hydroxymandelate. S-Adenosyl-L-methionine + 3,4-Dihydroxymandelate <=> S-Adenosyl-L-homocysteine + 3-Methoxy-4-hydroxymandelate (R04887, EC 2.1.1.6). Catalysed by catechol O-methyltransferase: 128060034, COMT.
* 3,4-Dihydroxymandelaldehyde <=> 3,4-Dihydroxymandelate. 3,4-Dihydroxymandelaldehyde + NADP+ + H2O <=> 3,4-Dihydroxymandelate + NADPH + H+ (R04883, EC 1.2.1.5). Catalysed by aldehyde dehydrogenase (NAD(P)+): ALDH3A1, ALDH3B1, 128068951.
* L-Noradrenaline => L-Normetanephrine. S-Adenosyl-L-methionine + L-Noradrenaline <=> S-Adenosyl-L-homocysteine + L-Normetanephrine (R02534, EC 2.1.1.6). Catalysed by catechol O-methyltransferase: 128060034, COMT.
* L-Normetanephrine => 3-Methoxy-4-hydroxyphenylglycolaldehyde. L-Normetanephrine + H2O + Oxygen <=> 3-Methoxy-4-hydroxyphenylglycolaldehyde + Ammonia + Hydrogen peroxide (R04893, EC 1.4.3.4). Catalysed by monoamine oxidase: MAOB, MAOA.
* 3-Methoxy-4-hydroxyphenylglycolaldehyde => 3-Methoxy-4-hydroxymandelate. 3-Methoxy-4-hydroxyphenylglycolaldehyde + NAD+ + H2O <=> 3-Methoxy-4-hydroxymandelate + NADH + H+ (R04891, EC 1.2.1.5). Catalysed by aldehyde dehydrogenase (NAD(P)+): ALDH3A1, ALDH3B1, 128068951.
* 3-Methoxy-4-hydroxyphenylglycolaldehyde => 3-Methoxy-4-hydroxymandelate. 3-Methoxy-4-hydroxyphenylglycolaldehyde + NADP+ + H2O <=> 3-Methoxy-4-hydroxymandelate + NADPH + H+ (R04892, EC 1.2.1.5). Catalysed by aldehyde dehydrogenase (NAD(P)+): ALDH3A1, ALDH3B1, 128068951.
* L-Adrenaline => 3,4-Dihydroxymandelaldehyde. L-Adrenaline + H2O + Oxygen <=> 3,4-Dihydroxymandelaldehyde + Methylamine + Hydrogen peroxide (R02919, EC 1.4.3.4). Catalysed by monoamine oxidase: MAOB, MAOA.
* L-Adrenaline => L-Metanephrine. S-Adenosyl-L-methionine + L-Adrenaline <=> S-Adenosyl-L-homocysteine + L-Metanephrine (R02920, EC 2.1.1.6). Catalysed by catechol O-methyltransferase: 128060034, COMT.
* L-Metanephrine => 3-Methoxy-4-hydroxyphenylglycolaldehyde. L-Metanephrine + H2O + Oxygen <=> 3-Methoxy-4-hydroxyphenylglycolaldehyde + Hydrogen peroxide + Methylamine (R04894, EC 1.4.3.4). Catalysed by monoamine oxidase: MAOB, MAOA.
* 3,4-Dihydroxyphenylethyleneglycol <=> 3,4-Dihydroxymandelaldehyde. 3,4-Dihydroxyphenylethyleneglycol + NAD+ <=> 3,4-Dihydroxymandelaldehyde + NADH + H+ (R04880, EC 1.1.1.1). Catalysed by S-(hydroxymethyl)glutathione dehydrogenase / alcohol dehydrogenase: 128067847, 128049594; alcohol dehydrogenase 1/7: ADH1C (128049686); alcohol dehydrogenase 6: 128049868, 128049870; alcohol dehydrogenase 4: 128049869, 128049681.
* 3,4-Dihydroxyphenylethyleneglycol => 3-Methoxy-4-hydroxyphenylethyleneglycol. S-Adenosyl-L-methionine + 3,4-Dihydroxyphenylethyleneglycol <=> S-Adenosyl-L-homocysteine + 3-Methoxy-4-hydroxyphenylethyleneglycol (R04881, EC 2.1.1.6). Catalysed by catechol O-methyltransferase: 128060034, COMT.

Compounds on the reference map, across all species
Pyruvate; Succinate; L-Tyrosine; Fumarate; Phenol; Acetoacetate; Succinate semialdehyde; 3,4-Dihydroxy-L-phenylalanine; Tyramine; Hydroquinone; Homogentisate; L-Noradrenaline; 2,5-Dihydroxybenzoate; 4-Hydroxyphenylacetate; L-Adrenaline; 4-Coumarate; Dopaquinone; 4-Maleylacetoacetate; 3,5-Diiodo-L-tyrosine; 4-Fumarylacetoacetate; 3,4-Dihydroxyphenylacetate; 3-(4-Hydroxyphenyl)pyruvate; Maleic acid; L-Dopachrome; Thyroxine; Rosmarinate; Maleylpyruvate; N-Methyltyramine; Triiodothyronine; 3-Fumarylpyruvate; 3-Iodo-L-tyrosine; 2-Oxohept-3-enedioate; 4-Chlorophenylacetate; Dopamine; 4-Hydroxyphenylacetaldehyde; (R)-3-(4-Hydroxyphenyl)lactate; 3,4-Dihydroxyphenylacetaldehyde; 3-(3,4-Dihydroxyphenyl)pyruvate; 5-Carboxy-2-oxohept-3-enedioate; 5,6-Dihydroxyindole-2-carboxylate; 5-Carboxymethyl-2-hydroxymuconate; 3-Amino-3-(4-hydroxyphenyl)propanoate; 2-Hydroxy-5-carboxymethylmuconate semialdehyde; 4-(L-Alanin-3-yl)-2-hydroxy-cis,cis-muconate 6-semialdehyde; 5-(L-Alanin-3-yl)-2-hydroxy-cis,cis-muconate 6-semialdehyde; 4-Hydroxyphenylacetyl-CoA; 2-Hydroxy-3-(4-hydroxyphenyl)propenoate; 3,4-Dihydroxyphenylethyleneglycol; 3,4-Dihydroxymandelaldehyde; 5,6-Dihydroxyindole; Indole-5,6-quinone; 3,4-Dihydroxymandelate; 3-Methoxy-4-hydroxyphenylacetaldehyde; Homovanillate; 3-Methoxy-4-hydroxyphenylglycolaldehyde; 3-Methoxy-4-hydroxymandelate; Gentisate aldehyde; 3-Methoxytyramine; L-Metanephrine; L-Normetanephrine; 3-Hydroxyphenylacetate; 3-Methoxy-4-hydroxyphenylethyleneglycol; 4-Hydroxyphenylacetylglutamic acid; p-Hydroxyphenylacetylglycine; 2-Hydroxyhepta-2,4-dienedioate; 2-Carboxy-2,3-dihydro-5,6-dihydroxyindole; 4-Hydroxyphenylethanol; Salidroside; Stizolobate; Stizolobinate; Hordenine; 2,4-Dihydroxyhept-2-enedioate; 3,4-Dihydroxyphenylpropanoate; Cysteinyldopa; Phaeomelanin; Eumelanin; 5,6-Indolequinone-2-carboxylic acid; (R)-3-(3,4-Dihydroxyphenyl)lactate

Modules complete in this genome
* Thyroid hormone biosynthesis, tyrosine => triiodothyronine/thyroxine (M00043)
* Catecholamine biosynthesis, tyrosine => dopamine => noradrenaline => adrenaline (M00042)
* Tyrosine degradation, tyrosine => homogentisate (M00044)

Related pathways
* Citrate cycle (TCA cycle); Phenylalanine metabolism; Phenylalanine, tyrosine and tryptophan biosynthesis; Pyruvate metabolism; Butanoate metabolism
